Photosynthesis > photorespiration > aminotransferase activities > serine-glyoxylate transaminase
Calamus simplicifolius, MapMan bin assignment (PLAZA 5.0)

Identifier: 1.3.3.2
Parent bin: Photosynthesis > photorespiration > aminotransferase activities

Genes assigned to this bin (2):
- CALSI_Maker00009435
- CALSI_Maker00043902
